# RNA processing > RNA chaperone activities > RNA chaperone (LA/IRP2)

Organism: Actinidia chinensis
Source: MapMan bin assignment (PLAZA 5.0)

Genes assigned to this bin (1):
- Actinidia31224

Identifier: 16.7.3
Parent bin: RNA processing > RNA chaperone activities
